A KEGG organism pathway
Organism: Wallemia ichthyophaga (Eukaryotes > Fungi > Basidiomycetes > Wallemiomycetes)
Derived from the reference map by orthology, which does not show that the pathway is active here.

Interactions and regulation (reference wiring, genes placed by orthology)
- D-Glucose is linked to J056_003762 [GNAI]/J056_001352 [GNAI] (relation type not given).
- J056_003762 [GNAI]/J056_001352 [GNAI] activates J056_003914 [adenylate cyclase].
- J056_002256 [KRAS]/J056_001311 [KRAS] activates J056_003914 [adenylate cyclase].
- J056_004540 [HRAD1] binds J056_001302 [HRAD17].
- The complex of J056_004432 [MAD2] + J056_004352 [MAD1] inhibits the complex of J056_003288 [APC1] group (J056_003288 [APC1], J056_004234 [APC2], J056_001517 [APC3], J056_003973 [APC4], J056_003098 [APC6], J056_004448 [APC8], J056_002296 [APC10]) + J056_001601 [CDC20].
- J056_000117 [CDC28] activates J056_001525 [SWI6] by phosphorylation.
- J056_001233 [PKA] activates J056_001522 [EFG1] by phosphorylation.
- J056_003749 [SWE1] inhibits J056_000117 [CDC28] by phosphorylation.
- J056_003644 [ESP1] inhibits the complex of J056_004649 [SMC3] + J056_004684 [SMC1] + J056_003136 [STAG1_2] and J056_003466 [CDC14].
- J056_003466 [CDC14] indirectly activates J056_000117 [CDC28].
- J056_003644 [ESP1] inhibits the complex of J056_004649 [SMC3] + J056_004684 [SMC1] + J056_003136 [STAG1_2].
- J056_001233 [PKA] inhibits J056_003616 [RIM15] by phosphorylation.
- J056_000117 [CDC28] activates J056_000211 [CDC6] by phosphorylation.
- J056_000211 [CDC6] binds J056_001998 [ORC1] group (J056_001998 [ORC1], J056_001860 [ORC2], J056_000159 [ORC3], J056_002884 [ORC4], J056_001282 [ORC5]).
- J056_001998 [ORC1] group binds J056_002937 [MCM5] group (J056_002937 [MCM5], J056_004168 [MCM7], J056_001930 [MCM4], J056_000563 [MCM2], J056_003224 [MCM3], J056_000179 [MCM6]).
- J056_002424 [CDC45] binds J056_002937 [MCM5] group.
- The complex of J056_002336 [CDC7] + J056_002705 [DBF4] activates J056_002937 [MCM5] group by phosphorylation.

Genes
- J056_000835: Phosphatidylinositol 3-kinase tor2 [K07203; EC 2.7.11.1]
- J056_000117: Cyclin-dependent kinase 1 [K04563; EC 2.7.11.22]
- J056_001525: Cell division cycle-related protein res2/pct1 [K06648]
- J056_000426: Low-affinity glucose transporter [K08139]
- J056_003939: putative glucose transporter rco-3 [K08139]
- J056_000099: High-affinity glucose transporter ght1 [K08139]
- J056_000958: High-affinity glucose transporter ght1 [K08139]
- J056_000959: High-affinity glucose transporter ght2 [K08139]
- J056_000960: Hexose transporter 2 [K08139]
- J056_000961: High-affinity glucose transporter ght2 [K08139]
- J056_003309: Carbon catabolite-derepressing protein kinase [K12761; EC 2.7.11.1]
- J056_003762: Guanine nucleotide-binding protein alpha-3 subunit [K04630]
- J056_001352: Guanine nucleotide-binding protein alpha-1 subunit [K04630]
- J056_002256: 24 kDa Ras-like protein [K07827]
- J056_001311: Protein ras-2 [K07827]
- J056_003914: Adenylate cyclase [K01768; EC 4.6.1.1]
- J056_001233: cAMP-dependent protein kinase type 1 [K04345; EC 2.7.11.11]
- J056_001522: Protein SOK2 [K12763]
- J056_000211: Cell division control protein 6-like protein [K02213]
- J056_001998: Origin recognition complex subunit 1 [K02603]
- J056_001860: Origin recognition complex subunit 2 [K02604]
- J056_000159: Origin recognition complex subunit 3 [K02605]
- J056_002884: Origin recognition complex subunit 4 [K02606]
- J056_001282: Origin recognition complex subunit 5 [K02607]
- J056_000563: DNA replication licensing factor mcm2 [K02540; EC 5.6.2.3]
- J056_003224: DNA replication licensing factor mcm3 [K02541; EC 5.6.2.3]
- J056_001930: DNA replication licensing factor mcm4 [K02212; EC 5.6.2.3]
- J056_002937: DNA replication licensing factor mcm5 [K02209; EC 5.6.2.3]
- J056_000179: DNA replication licensing factor mcm6 [K02542; EC 5.6.2.3]
- J056_004168: DNA replication licensing factor mcm7 [K02210; EC 5.6.2.3]
- J056_002424: Cell division control protein 45-like protein [K06628]
- J056_002336: Cell cycle serine/threonine-protein kinase hsk1 [K02214; EC 2.7.11.1]
- J056_002705: Hsk1-interacting molecule 1 [K02309]
- J056_003616: Serine/threonine-protein kinase cek1 [K12767; EC 2.7.11.36]
- J056_003676: Meiotic recombination protein rec12 [K10878]
- J056_004473: Meiotic recombination protein DLH1 [K10872]
- J056_004742: Transcription factor vib-1 [K12769]
- J056_003466: Tyrosine-protein phosphatase CDC14-like protein [K06639; EC 3.1.3.16, 3.1.3.48]
- J056_002933: Serine/threonine-protein phosphatase PP-Z [K06269; EC 3.1.3.16]
- J056_000613: Serine/threonine-protein phosphatase PP1 [K06269; EC 3.1.3.16]
- J056_003749: Mitosis inhibitor protein kinase wee1 [K03114; EC 2.7.11.1]
- J056_004540: Cell cycle checkpoint protein RAD1 [K02830; EC 3.1.11.2]
- J056_001302: Cell cycle checkpoint protein RAD17 [K06662]
- J056_002815: Serine/threonine-protein kinase cds1 [K02831; EC 2.7.11.-]
- J056_003644: Separin [K02365; EC 3.4.22.49]
- J056_004684: Structural maintenance of chromosomes protein 1 [K06636]
- J056_004649: Chromosome segregation protein sudA [K06669]
- J056_003136: Cohesin subunit psc3 [K06671]
- J056_004432: Mitotic spindle checkpoint component mad2 [K02537]
- J056_004352: Spindle assembly checkpoint component mad1 [K06679]
- J056_003288: Negative regulator of mitosi [K03348]
- J056_004234: Anaphase-promoting complex subunit 2 [K03349]
- J056_001517: Protein bimA [K03350]
- J056_003973: hypothetical protein [K03351]
- J056_003098: Anaphase-promoting complex subunit cut9 [K03353]
- J056_004448: Anaphase-promoting complex subunit 8 [K03355]
- J056_002296: Anaphase-promoting complex subunit 10 [K03357]
- J056_001601: WD repeat-containing protein slp1 [K03363]
- J056_000416: Checkpoint serine/threonine-protein kinase BUB1 [K02178; EC 2.7.11.1]
- J056_001411: Serine/threonine-protein phosphatase 2A 56 kDa regulatory subunit delta isoform [K11584]
- J056_003347: Serine/threonine-protein phosphatase PP2A catalytic subunit [K04382; EC 3.1.3.16]
- J056_004409: Protein phosphatase PP2A regulatory subunit A [K03456]

This pathway is Meiosis - yeast - Wallemia ichthyophaga.
KEGG pathway wic04113
Class: Cellular Processes > Cell growth and death
